Degradation of flavonoids - Chryseolinea soli
KEGG pathway chk00946
Organism: Chryseolinea soli (Prokaryotes > Bacteria > Bacteroidota > Chryseolinea)
The steps and any description are KEGG's general ones. This genome's genes are matched to them by orthology.
Class: Metabolism > Biosynthesis of other secondary metabolites

Flavonoids are polyphenolic compounds with the C6-C3-C6 skeleton structure. Natural flavonoids, including their O-glycoside and C-glycoside forms, are synthesized as plant secondary metabolites and thus ubiquitously found in foods of plant origin. Because of the potential health benefits of dietary flavonoids, there has been much interest in characterizing the involvement of gut microbiome and identifying key metabolites and their interactions. For example, equol metabolized from soy products is known to have estrogenic activity.

Reactions
  Daidzin => Daidzein. Daidzin + H2O <=> Daidzein + beta-D-Glucose (R13051, EC 3.2.1.21). Catalysed by beta-glucosidase: D4L85_22625, D4L85_07950, D4L85_00230; beta-glucosidase: D4L85_25120.
  Genistin => Genistein. Genistin + H2O <=> Genistein + beta-D-Glucose (R13052, EC 3.2.1.21). Catalysed by beta-glucosidase: D4L85_22625, D4L85_07950, D4L85_00230; beta-glucosidase: D4L85_25120.
  Rutin => Isoquercitrin. Rutin + H2O <=> Isoquercitrin + beta-L-Rhamnose (R13063, EC 3.2.1.40). Catalysed by alpha-L-rhamnosidase: D4L85_18595, D4L85_22365, D4L85_02480, D4L85_14125.
  Isoquercitrin => Quercetin. Isoquercitrin + H2O <=> Quercetin + beta-D-Glucose (R13065, EC 3.2.1.21). Catalysed by beta-glucosidase: D4L85_22625, D4L85_07950, D4L85_00230; beta-glucosidase: D4L85_25120.
  Naringin => Naringenin 7-O-beta-D-glucoside. Naringin + H2O <=> Naringenin 7-O-beta-D-glucoside + beta-L-Rhamnose (R13064, EC 3.2.1.40). Catalysed by alpha-L-rhamnosidase: D4L85_18595, D4L85_22365, D4L85_02480, D4L85_14125.
  Naringenin 7-O-beta-D-glucoside => Naringenin. Naringenin 7-O-beta-D-glucoside + H2O <=> Naringenin + beta-D-Glucose (R13081, EC 3.2.1.21). Catalysed by beta-glucosidase: D4L85_22625, D4L85_07950, D4L85_00230; beta-glucosidase: D4L85_25120.
